# Photosynthesis - Nostoc linckia
KEGG pathway nlk00195
Organism: Nostoc linckia (Prokaryotes > Bacteria > Cyanobacteriota > Nostoc)
Derived from the reference map by orthology, which does not show that the pathway is active here.
Only part of this genome's gene assignments is listed here.
Class: Metabolism > Energy metabolism

Genes
- NIES25_41340: H+-transporting two-sector ATPase subunit B/B' [K02109]
- petL (NIES25_45680): cytochrome b6-f complex subunit 6 [K02642]
- psbL (NIES25_00440): photosystem II PsbL protein [K02713]
- psbU (NIES25_36470): photosystem II PsbU protein [K02719]
- ycf9 (NIES25_35860): photosystem II PsbZ protein [K02724]

Modules complete in this genome
- F-type ATPase, prokaryotes and chloroplasts (M00157)
